# Cellular respiration > oxidative phosphorylation > NADH dehydrogenase complex > non-core modules > alpha subcomplex > component NDUFA12

Organism: Brassica rapa
Source: MapMan bin assignment (PLAZA 5.0)

Genes assigned to this bin (2):
- BraA01t04593Z
- BraSC90t46703Z

Identifier: 2.4.1.4.1.9
Parent bin: Cellular respiration > oxidative phosphorylation > NADH dehydrogenase complex > non-core modules > alpha subcomplex
